Tryptophan metabolism in Rhodococcus sp. Leaf225
Subsystem of Rhodococcus_sp__Leaf225_SEED_model (roschlec/phdproject), a genome-scale metabolic model of Rhodococcus sp. Leaf225. It holds 10 reactions and 12 genes.
The model file names no subsystems; reactions are grouped by the subsystem or pathway that their identifiers have in BiGG, VMH, KEGG or MetaCyc, so a group may be only a fragment of its pathway.

- CO2 + 5-Hydroxykynurenamine ⇌ H+ + 5-Hydroxykynurenine in the cytosol_0. 5-Hydroxykynurenamine decarboxy-lyase (EC 4.1.1.28), encoded by fig|1736300.4.peg.2250.
- H2O + 3-Hydroxy-L-kynurenine → L-Alanine + H+ + 3-Hydroxyanthranilate in the cytosol_0. 3-Hydroxy-L-kynurenine hydrolase (EC 3.7.1.3), encoded by fig|1736300.4.peg.1107.
- 4 O2 + 2 3-Hydroxyanthranilate ⇌ 2 H2O2 + 2 H+ + 2 O2- + Cinnavalininate in the cytosol_0. Hydorogen-peroxide:hydrogen-peroxide oxidoreductase (EC 1.11.1.21, 1.11.1.6), encoded by fig|1736300.4.peg.3828 or fig|1736300.4.peg.565 or fig|1736300.4.peg.2101 or fig|1736300.4.peg.564.
- L-Tryptophan + H+ → CO2 + Tryptamine in the cytosol_0. L-Tryptophan decarboxy-lyase (EC 4.1.1.105, 4.1.1.28), encoded by fig|1736300.4.peg.2250.
- H2O + NADP + 5-(2'-Formylethyl)-4,6-dihydroxypicolinate ⇌ NADPH + 2 H+ + 5-(2'-Carboxyethyl)-4,6-dihydroxypicolinate in the cytosol_0. rxn03366 (EC 1.2.1.-), encoded by fig|1736300.4.peg.3819.
- H2O + NAD + 5-(2'-Formylethyl)-4,6-dihydroxypicolinate ⇌ NADH + 2 H+ + 5-(2'-Carboxyethyl)-4,6-dihydroxypicolinate in the cytosol_0. rxn03365 (EC 1.2.1.-), encoded by fig|1736300.4.peg.3819.
- H+ + 5-Hydroxy-L-tryptophan ⇌ CO2 + Serotonin in the cytosol_0. 5-Hydroxy-L-tryptophan decarboxy-lyase (EC 4.1.1.28), encoded by fig|1736300.4.peg.2250.
- H2O + Indole-3-acetamide → NH3 + Indoleacetate in the cytosol_0. Indole-3-acetamide amidohydrolase (EC 3.5.1.4), encoded by fig|1736300.4.peg.1197 or fig|1736300.4.peg.1194 or fig|1736300.4.peg.272.
- O2 + L-Tryptophan → N-Formylkynurenine in the cytosol_0. L-tryptophan:oxygen 2,3-oxidoreductase (decyclizing) (EC 1.13.11.11, 1.13.11.52), encoded by fig|1736300.4.peg.1106 or fig|1736300.4.peg.1106.
- H2O + N-Formylkynurenine ⇌ Formate + H+ + L-Kynurenine in the cytosol_0. N-Formyl-L-kynurenine amidohydrolase (EC 3.5.1.9), encoded by fig|1736300.4.peg.1083.